Thiamine diphosphate biosynthesis in Furfurilactobacillus siliginis

Class: Cofactor biosynthesis. Proteins placed by automatic annotation (unreviewed entries).

Sub-pathway: 4-methyl-5-(2-phosphoethyl)-thiazole from 5-(2-hydroxyethyl)-4-methylthiazole
Step 1 of 1: hydroxyethylthiazole kinase (EC 2.7.1.50). Genes: thiM (IV55_GL000867, A0A0R2L5H9)
  5-(2-hydroxyethyl)-4-methylthiazole + ATP = 4-methyl-5-(2-phosphooxyethyl)-thiazole + ADP + H(+) [RHEA:24212]

Sub-pathway: thiamine phosphate from 4-amino-2-methyl-5-diphosphomethylpyrimidine and 4-methyl-5-(2-phosphoethyl)-thiazole
Step 1 of 1: thiamine phosphate synthase (EC 2.5.1.3). Genes: thiE (IV55_GL000865, A0A0R2LEI5)
  2-(2-carboxy-4-methylthiazol-5-yl)ethyl phosphate + 4-amino-2-methyl-5-(diphosphooxymethyl)pyrimidine + 2 H(+) = thiamine phosphate + CO2 + diphosphate [RHEA:47848]
  4-methyl-5-(2-phosphooxyethyl)-thiazole + 4-amino-2-methyl-5-(diphosphooxymethyl)pyrimidine + H(+) = thiamine phosphate + diphosphate [RHEA:22328]
  2-[(2R,5Z)-2-carboxy-4-methylthiazol-5(2H)-ylidene]ethyl phosphate + 4-amino-2-methyl-5-(diphosphooxymethyl)pyrimidine + 2 H(+) = thiamine phosphate + CO2 + diphosphate [RHEA:47844]

Not placed at a step:
Member: tRNA uracil 4-sulfurtransferase (EC 2.8.1.4). Genes: thiI (IV55_GL001949, A0A0R2L201)
  [ThiI sulfur-carrier protein]-S-sulfanyl-L-cysteine + a uridine in tRNA + 2 reduced [2Fe-2S]-[ferredoxin] + ATP + H(+) = [ThiI sulfur-carrier protein]-L-cysteine + a 4-thiouridine in tRNA + 2 oxidized [2Fe-2S]-[ferredoxin] + AMP + diphosphate [RHEA:24176]
  [ThiS sulfur-carrier protein]-C-terminal Gly-Gly-AMP + S-sulfanyl-L-cysteinyl-[cysteine desulfurase] + AH2 = [ThiS sulfur-carrier protein]-C-terminal-Gly-aminoethanethioate + L-cysteinyl-[cysteine desulfurase] + A + AMP + 2 H(+) [RHEA:43340]
Member: aminopyrimidine aminohydrolase (EC 3.5.99.2). Genes: IV55_GL001827 (A0A0R2L221)
  4-amino-5-aminomethyl-2-methylpyrimidine + H2O = 4-amino-5-hydroxymethyl-2-methylpyrimidine + NH4(+) [RHEA:31799]
  thiamine + H2O = 5-(2-hydroxyethyl)-4-methylthiazole + 4-amino-5-hydroxymethyl-2-methylpyrimidine + H(+) [RHEA:17509]
